# Pantothenate and CoA biosynthesis - Borreliella mayonii
KEGG pathway bmay00770
Organism: Borreliella mayonii (Prokaryotes > Bacteria > Spirochaetota > Borreliella)
Projected from a reference pathway through KEGG orthologs, so not all of it need apply to this organism.
Class: Metabolism > Metabolism of cofactors and vitamins

Coenzyme A biosynthesis, pantothenate => CoA (module M00120, complete in this genome):
Step 1: Pantothenate => D-4'-Phosphopantothenate. ATP + Pantothenate <=> ADP + D-4'-Phosphopantothenate (R03018, EC 2.7.1.33). Catalysed by type III pantothenate kinase: A7X70_02620.
Step 2: D-4'-Phosphopantothenate => (R)-4'-Phosphopantothenoyl-L-cysteine. CTP + D-4'-Phosphopantothenate + L-Cysteine <=> CMP + Diphosphate + (R)-4'-Phosphopantothenoyl-L-cysteine (R04231, EC 6.3.2.5). Catalysed by phosphopantothenoylcysteine decarboxylase / phosphopantothenate---cysteine ligase: A7X70_04100.
Step 3: (R)-4'-Phosphopantothenoyl-L-cysteine => Pantetheine 4'-phosphate. (R)-4'-Phosphopantothenoyl-L-cysteine <=> Pantetheine 4'-phosphate + CO2 (R03269, EC 4.1.1.36). Catalysed by phosphopantothenoylcysteine decarboxylase / phosphopantothenate---cysteine ligase: A7X70_04100.
Step 4: Pantetheine 4'-phosphate <=> Dephospho-CoA. ATP + Pantetheine 4'-phosphate <=> Diphosphate + Dephospho-CoA (R03035, EC 2.7.7.3). Catalysed by pantetheine-phosphate adenylyltransferase: A7X70_03530.
Step 5: Dephospho-CoA => CoA. ATP + Dephospho-CoA <=> ADP + CoA (R00130, EC 2.7.1.24). Catalysed by dephospho-CoA kinase: A7X70_02725.

Further reactions:
CoA + Apo-[acyl-carrier protein] => Acyl-carrier protein + Adenosine 3',5'-bisphosphate. CoA + Apo-[acyl-carrier protein] <=> Adenosine 3',5'-bisphosphate + Acyl-carrier protein (R01625, EC 2.7.8.7). Catalysed by holo-[acyl-carrier protein] synthase: A7X70_00055.
Pantetheine => Pantetheine 4'-phosphate. ATP + Pantetheine <=> ADP + Pantetheine 4'-phosphate (R02971, EC 2.7.1.33). Catalysed by type III pantothenate kinase: A7X70_02620.
N-((R)-Pantothenoyl)-L-cysteine => (R)-4'-Phosphopantothenoyl-L-cysteine. ATP + N-((R)-Pantothenoyl)-L-cysteine <=> ADP + (R)-4'-Phosphopantothenoyl-L-cysteine (R04391, EC 2.7.1.33). Catalysed by type III pantothenate kinase: A7X70_02620.

Modules complete in this genome:
Coenzyme A biosynthesis, pantothenate => CoA (M00120)
